Organism: Phyllostachys edulis
Source: MapMan bin assignment (PLAZA 5.0)

Genes assigned to this bin (2):
- PH02Gene20931
- PH02Gene34849

MapMan bin: Chromatin organisation > post-translational histone modification > histone lysine methylation > class-I histone methyltransferase activities > PRC2 histone methylation complex > VRN/FIS/EMF core subcomplexes > component EMF2/VRN2/FIS2
Identifier: 12.3.3.2.1.1.3
Parent bin: Chromatin organisation > post-translational histone modification > histone lysine methylation > class-I histone methyltransferase activities > PRC2 histone methylation complex > VRN/FIS/EMF core subcomplexes
